Alginate biosynthesis in Rhodanobacter thiooxydans

Class: Glycan biosynthesis. Proteins placed by automatic annotation (unreviewed entries).

Other members. Genes: RHOFW104T7_08410 (A0A154QJS7)
